MapMan bin: Carbohydrate metabolism > starch metabolism > granule initiation > initiation factor (MFP1)
Species: Petunia axillaris
Database: MapMan bin assignment (PLAZA 5.0)
Identifier: 3.2.1.4
Parent bin: Carbohydrate metabolism > starch metabolism > granule initiation

Genes assigned to this bin (1):
- Peaxi162Scf00015g00335
